Organism: Setaria viridis
Source: MapMan bin assignment (PLAZA 5.0)

Genes assigned to this bin (4):
LOC117842167, LOC117848288, LOC117854595, LOC117864259

MapMan bin: Chromatin organisation > nucleosome remodeling > other chromatin remodeling activities > Rad5/16-like group > chromatin remodeling factor (Ris1)
Identifier: 12.4.8.3.3
Parent bin: Chromatin organisation > nucleosome remodeling > other chromatin remodeling activities > Rad5/16-like group
